# Pyruvate metabolism - Sphingobium sp. TKS
KEGG pathway spht00620
Organism: Sphingobium sp. TKS (Prokaryotes > Bacteria > Alphaproteobacteria > Sphingobium)
The steps and any description are KEGG's general ones. This genome's genes are matched to them by orthology.
Class: Metabolism > Carbohydrate metabolism

[Pyruvate oxidation, pyruvate => acetyl-CoA (module M00307, complete in this genome)]
Step 1: Pyruvate + Thiamin diphosphate => 2-(alpha-Hydroxyethyl)thiamine diphosphate. Pyruvate + Thiamin diphosphate <=> 2-(alpha-Hydroxyethyl)thiamine diphosphate + CO2 (R00014, EC 1.2.4.1). Catalysed by pyruvate dehydrogenase E1 component subunit alpha: K426_11965; pyruvate dehydrogenase E1 component subunit beta: K426_11970; pyruvate dehydrogenase E1 component: K426_25359, K426_28265.
Step 2: 2-(alpha-Hydroxyethyl)thiamine diphosphate + Enzyme N6-(lipoyl)lysine <=> [Dihydrolipoyllysine-residue acetyltransferase] S-acetyldihydrolipoyllysine + Thiamin diphosphate (R03270, EC 1.2.4.1). Catalysed by pyruvate dehydrogenase E1 component subunit alpha: K426_11965; pyruvate dehydrogenase E1 component subunit beta: K426_11970; pyruvate dehydrogenase E1 component: K426_25359, K426_28265.
Step 3: [Dihydrolipoyllysine-residue acetyltransferase] S-acetyldihydrolipoyllysine <=> Acetyl-CoA + Enzyme N6-(dihydrolipoyl)lysine. Acetyl-CoA + Enzyme N6-(dihydrolipoyl)lysine <=> CoA + [Dihydrolipoyllysine-residue acetyltransferase] S-acetyldihydrolipoyllysine (R02569, EC 2.3.1.12). Catalysed by pyruvate dehydrogenase E2 component (dihydrolipoyllysine-residue acetyltransferase): K426_14090, K426_25354, K426_28270.
- Alternative to steps 1-3: Pyruvate => Acetyl-CoA. Pyruvate + CoA + NAD+ <=> Acetyl-CoA + CO2 + NADH + H+ (R00209, EC 1.2.1.104). Catalysed by pyruvate dehydrogenase E1 component subunit alpha: K426_11965; pyruvate dehydrogenase E1 component subunit beta: K426_11970; pyruvate dehydrogenase E1 component: K426_25359, K426_28265; dihydrolipoyl dehydrogenase: K426_14080, K426_14860; pyruvate dehydrogenase E2 component (dihydrolipoyllysine-residue acetyltransferase): K426_14090, K426_25354, K426_28270.
Step 4: Enzyme N6-(dihydrolipoyl)lysine <=> Enzyme N6-(lipoyl)lysine. Enzyme N6-(dihydrolipoyl)lysine + NAD+ <=> Enzyme N6-(lipoyl)lysine + NADH + H+ (R07618, EC 1.8.1.4). Catalysed by dihydrolipoyl dehydrogenase: K426_14080, K426_14860.

[Phosphate acetyltransferase-acetate kinase pathway, acetyl-CoA => acetate (module M00579, complete in this genome)]
Step 1: Acetyl-CoA <=> Acetyl phosphate. Acetyl-CoA + Orthophosphate <=> CoA + Acetyl phosphate (R00230, EC 2.3.1.8). Catalysed by phosphate acetyltransferase: K426_10260, K426_19275.
Step 2: Acetyl phosphate <=> Acetate. ATP + Acetate <=> ADP + Acetyl phosphate (R00315, EC 2.7.2.1). Catalysed by acetate kinase: K426_10255, K426_19270.

[CAM (Crassulacean acid metabolism), dark (module M00168, complete in this genome)]
Step 1: Phosphoenolpyruvate + CO2 => Oxaloacetate. Orthophosphate + Oxaloacetate <=> H2O + Phosphoenolpyruvate + CO2 (R00345, EC 4.1.1.31). Catalysed by phosphoenolpyruvate carboxylase: K426_03855.
Step 2: Oxaloacetate <=> (S)-Malate. (S)-Malate + NAD+ <=> Oxaloacetate + NADH + H+ (R00342, EC 1.1.1.37). Catalysed by malate dehydrogenase: K426_14880.

[CAM (Crassulacean acid metabolism), light (module M00169, complete in this genome)]
Step 1: (S)-Malate <=> Pyruvate + CO2. (S)-Malate + NADP+ <=> Pyruvate + CO2 + NADPH + H+ (R00216, EC 1.1.1.40). Catalysed by malate dehydrogenase (oxaloacetate-decarboxylating)(NADP+): K426_12425, K426_20945.
Step 2: Pyruvate <=> Phosphoenolpyruvate. ATP + Pyruvate + Orthophosphate <=> AMP + Phosphoenolpyruvate + Diphosphate (R00206, EC 2.7.9.1). Catalysed by pyruvate, orthophosphate dikinase: K426_13555.

[Further reactions]
- Pyruvate <=> Phosphoenolpyruvate. ATP + Pyruvate + H2O <=> AMP + Phosphoenolpyruvate + Orthophosphate (R00199, EC 2.7.9.2). Catalysed by pyruvate, water dikinase: K426_10165, K426_19105, K426_26935.
- Phosphoenolpyruvate => Pyruvate. ATP + Pyruvate <=> ADP + Phosphoenolpyruvate (R00200, EC 2.7.1.40). Catalysed by pyruvate kinase: K426_06460, K426_21909.
- Acetyl phosphate => Acetate. Acetyl phosphate + H2O <=> Acetate + Orthophosphate (R00317, EC 3.6.1.7). Catalysed by acylphosphatase: K426_13035.
- Acetate <=> Acetyl adenylate. ATP + Acetate <=> Diphosphate + Acetyl adenylate (R00316, EC 6.2.1.1). Catalysed by acetyl-CoA synthetase: K426_15145, K426_20110, K426_23314, K426_25179.
- Acetyl adenylate <=> Acetyl-CoA. Acetyl adenylate + CoA <=> AMP + Acetyl-CoA (R00236, EC 6.2.1.1). Catalysed by acetyl-CoA synthetase: K426_15145, K426_20110, K426_23314, K426_25179.
- Acetyl-CoA => Acetoacetyl-CoA. 2 Acetyl-CoA <=> CoA + Acetoacetyl-CoA (R00238, EC 2.3.1.9). Catalysed by acetyl-CoA C-acetyltransferase: K426_00810, K426_03390, K426_08965, K426_10315, K426_13230, K426_13815, K426_14160, K426_16170, K426_22604, K426_23004, K426_23099, K426_23459, K426_23554, K426_23909, K426_28095, K426_28415.
- Acetyl-CoA => (S)-Malate. (S)-Malate + CoA <=> Acetyl-CoA + H2O + Glyoxylate (R00472, EC 2.3.3.9). Catalysed by malate synthase: K426_12435.
- Acetate <=> Acetyl-CoA. Succinyl-CoA + Acetate <=> Acetyl-CoA + Succinate (R10343, EC 2.8.3.18). Catalysed by succinyl-CoA:acetate CoA-transferase: K426_02565, K426_09960.
- Acetyl-CoA => Malonyl-CoA. ATP + Acetyl-CoA + HCO3- <=> ADP + Orthophosphate + Malonyl-CoA (R00742, EC 6.4.1.2). Catalysed by acetyl-CoA carboxylase, biotin carboxylase subunit: K426_06640; acetyl-CoA carboxylase carboxyl transferase subunit alpha: K426_06875; acetyl-CoA carboxylase carboxyl transferase subunit beta: K426_13090; acetyl-CoA carboxylase biotin carboxyl carrier protein: K426_06645.
- Acetyl-CoA => alpha-Isopropylmalate. alpha-Isopropylmalate + CoA <=> Acetyl-CoA + 3-Methyl-2-oxobutanoic acid + H2O (R01213, EC 2.3.3.13). Catalysed by 2-isopropylmalate synthase: K426_12015.
- (R)-Lactate <=> Pyruvate. (R)-Lactate + NAD+ <=> Pyruvate + NADH + H+ (R00704, EC 1.1.1.28). Catalysed by D-lactate dehydrogenase: K426_26080.
- Oxaloacetate <=> Phosphoenolpyruvate. ATP + Oxaloacetate <=> ADP + Phosphoenolpyruvate + CO2 (R00341, EC 4.1.1.49). Catalysed by phosphoenolpyruvate carboxykinase (ATP): K426_03370, K426_06080.
- Phosphoenolpyruvate => Pyruvate. Nucleoside triphosphate + Pyruvate <=> NDP + Phosphoenolpyruvate (R02320, EC 2.7.1.40). Catalysed by pyruvate kinase: K426_06460, K426_21909.
- (S)-Malate <=> Fumarate. (S)-Malate <=> Fumarate + H2O (R01082, EC 4.2.1.2). Catalysed by fumarate hydratase, class I: K426_18195; fumarate hydratase, class II: fumC (K426_08790).
- (S)-Lactate => Pyruvate. (S)-Lactate + 2 Ferricytochrome c <=> Pyruvate + 2 Ferrocytochrome c + 2 H+ (R00196, EC 1.1.2.3). Catalysed by L-lactate dehydrogenase (cytochrome): K426_00705, K426_24939, K426_28105.
- Acetaldehyde <=> Acetyl-CoA. Acetaldehyde + CoA + NAD+ <=> Acetyl-CoA + NADH + H+ (R00228, EC 1.2.1.10). Catalysed by acetaldehyde dehydrogenase: K426_04855, K426_12670, K426_22934.
- Acetaldehyde <=> Acetate. Acetaldehyde + NAD+ + H2O <=> Acetate + NADH + H+ (R00710, EC 1.2.1.3). Catalysed by aldehyde dehydrogenase (NAD+): K426_13765, K426_14660, K426_23379, K426_23394, K426_23529, K426_23619, K426_24309.
- Acetaldehyde <=> Acetate. Acetaldehyde + NADP+ + H2O <=> Acetate + NADPH + H+ (R00711, EC 1.2.1.-). Catalysed by aldehyde dehydrogenase: K426_25279, K426_27330.
- Ethanol <=> Acetaldehyde. Ethanol + NAD+ <=> Acetaldehyde + NADH + H+ (R00754, EC 1.1.1.1). Catalysed by S-(hydroxymethyl)glutathione dehydrogenase / alcohol dehydrogenase: K426_15800, K426_16040, K426_23349; alcohol dehydrogenase, propanol-preferring: K426_08925, K426_09920, K426_19170, K426_26810, K426_27325.
- (R)-S-Lactoylglutathione => (R)-Lactate. (R)-S-Lactoylglutathione + H2O <=> Glutathione + (R)-Lactate (R01736, EC 3.1.2.6). Catalysed by hydroxyacylglutathione hydrolase: K426_00860, K426_18130.
- (R)-Lactaldehyde <=> Methylglyoxal. (R)-Lactaldehyde + NAD+ <=> Methylglyoxal + NADH + H+ (R02527, EC 1.1.1.79). Catalysed by glyoxylate/hydroxypyruvate reductase: K426_14605.
- (R)-S-Lactoylglutathione <=> Methylglyoxal. (R)-S-Lactoylglutathione <=> Glutathione + Methylglyoxal (R02530, EC 4.4.1.5). Catalysed by lactoylglutathione lyase: K426_00855, K426_16080.
- Ethanol <=> Acetaldehyde. Ethanol + 2 Ferricytochrome c <=> 2 Ferrocytochrome c + Acetaldehyde + 2 H+ (R05198, EC 1.1.2.8). Catalysed by alcohol dehydrogenase (cytochrome c): K426_25214.

[Compounds on the reference map, across all species]
Pyruvate; Acetyl-CoA; Acetate; Oxaloacetate; Succinate; Formate; Thiamin diphosphate; Phosphoenolpyruvate; Malonyl-CoA; Acetaldehyde; Fumarate; (S)-Malate; (S)-Lactate; Acetyl phosphate; (R)-Lactate; Acetoacetyl-CoA; (S)-Lactaldehyde; Ethanol; Methylglyoxal; (R)-Lactaldehyde; (R)-2-Hydroxybutane-1,2,4-tricarboxylate; (R)-2-Ethylmalate; alpha-Isopropylmalate; Acetylenedicarboxylate; (R)-S-Lactoylglutathione; 2-Hydroxyethylenedicarboxylate; 2-(alpha-Hydroxyethyl)thiamine diphosphate; Acetyl adenylate; 2-Propylmalate; Enzyme N6-(lipoyl)lysine; Enzyme N6-(dihydrolipoyl)lysine; [Dihydrolipoyllysine-residue acetyltransferase] S-acetyldihydrolipoyllysine

[Modules complete in this genome]
- Phosphate acetyltransferase-acetate kinase pathway, acetyl-CoA => acetate (M00579)
- CAM (Crassulacean acid metabolism), dark (M00168)
- Pyruvate oxidation, pyruvate => acetyl-CoA (M00307)
- CAM (Crassulacean acid metabolism), light (M00169)

[Related pathways]
- Glycolysis / Gluconeogenesis; Citrate cycle (TCA cycle); Fatty acid biosynthesis; Alanine, aspartate and glutamate metabolism; Glycine, serine and threonine metabolism; Valine, leucine and isoleucine biosynthesis; Lysine biosynthesis; Glyoxylate and dicarboxylate metabolism; Propanoate metabolism; Butanoate metabolism; Nicotinate and nicotinamide metabolism
